# Propanoate metabolism - Prevotella bivia
KEGG pathway pbiv00640
Organism: Prevotella bivia (Prokaryotes > Bacteria > Bacteroidota > Prevotella)
Genes are placed on KEGG's reference pathway by orthology. The organism may not use every step.
Class: Metabolism > Carbohydrate metabolism

## Reactions
  Propanoyl phosphate <=> Propanoyl-CoA. Propanoyl-CoA + Orthophosphate <=> Propanoyl phosphate + CoA (R00921, EC 2.3.1.8). Catalysed by phosphate acetyltransferase: pta (QP022_03665).
  Enzyme N6-(dihydrolipoyl)lysine => Enzyme N6-(lipoyl)lysine. Enzyme N6-(dihydrolipoyl)lysine + NAD+ <=> Enzyme N6-(lipoyl)lysine + NADH + H+ (R07618, EC 1.8.1.4). Catalysed by dihydrolipoyl dehydrogenase: lpdA (QP022_06035).
  Propanoate <=> Propanoyl phosphate. ATP + Propanoate <=> ADP + Propanoyl phosphate (R01353, EC 2.7.2.1). Catalysed by acetate kinase: QP022_03660.
  Succinate <=> Succinyl-CoA. ATP + Succinate + CoA <=> ADP + Orthophosphate + Succinyl-CoA (R00405, EC 6.2.1.5). Catalysed by succinyl-CoA synthetase alpha subunit: sucD (QP022_05350); succinyl-CoA synthetase beta subunit: sucC (QP022_05355).
